Organism: Zea mays
Source: MapMan bin assignment (PLAZA 5.0)

Genes assigned to this bin (2):
- LOC103636340 (beclin-1-like protein)
- LOC732797 (beclin 1 protein)

MapMan bin: Protein homeostasis > autophagy > nucleation complexes > regulatory component VPS30/ATG6
Identifier: 19.3.2.2
Parent bin: Protein homeostasis > autophagy > nucleation complexes
